Organism: Ligilactobacillus salivarius, genome GCF_900094615.1 (Bacilli); 1 of 9 orthologous groups of one pathway present.

- UbiG, 2-polyprenyl-6-hydroxyphenol methylase (COG2227; EC 2.1.1.222): BQ1177_RS07040 (WP_034984133.1, 244 aa)
  a 3-(all-trans-polyprenyl)benzene-1,2-diol + S-adenosyl-L-methionine = a 2-methoxy-6-(all-trans-polyprenyl)phenol + S-adenosyl-L-homocysteine + H(+)
Not found in this genome: UbiC (COG3161), UbiA (COG0382), UbiD (COG0043), UbiX (COG0163), UbiH (COG0654), AarF (COG0661), COQ7 (COG2941), COQ4 (COG5031)

Pathway or system: Ubiquinone biosynthesis.
